# Protein export - Marinomonas arctica
KEGG pathway mard03060
Organism: Marinomonas arctica (Prokaryotes > Bacteria > other Gammaproteobacteria > Marinomonas)
Derived from the reference map by orthology, which does not show that the pathway is active here.
Class: Genetic Information Processing > Folding, sorting and degradation

## Genes
* secY (IBG28_19915): preprotein translocase subunit SecY [K03076]
* secE (IBG28_20080): preprotein translocase subunit SecE [K03073]
* secG (IBG28_15965): preprotein translocase subunit SecG [K03075]
* secD (IBG28_12080): protein translocase subunit SecD [K03072]
* secF (IBG28_12075): protein translocase subunit SecF [K03074]
* yajC (IBG28_12085): preprotein translocase subunit YajC [K03210]
* yidC (IBG28_21040): membrane protein insertase YidC [K03217]
* secA (IBG28_11880): preprotein translocase subunit SecA [K03070; EC 7.4.2.8]
* secB (IBG28_18695): protein-export chaperone SecB [K03071]
* ffh (IBG28_17640): signal recognition particle protein [K03106; EC 3.6.5.4]
* ffs (IBG28_11110): signal recognition particle sRNA small type [K01983]
* ftsY (IBG28_20290): signal recognition particle-docking protein FtsY [K03110]
* tatA (IBG28_18555): Sec-independent protein translocase subunit TatA [K03116]
* tatB (IBG28_18560): twin-arginine translocase subunit TatB [K03117]
* tatC (IBG28_18565): twin-arginine translocase subunit TatC [K03118]
* lepB (IBG28_05020): signal peptidase I [K03100; EC 3.4.21.89]
* IBG28_17380: signal peptidase II [K03101; EC 3.4.23.36]
* IBG28_19775: lipoprotein signal peptidase [K03101; EC 3.4.23.36]
